Organism: Halorubrum tebenquichense DSM 14210. Proteins placed by automatic annotation (unreviewed entries).

Sub-pathway: sirohydrochlorin from precorrin-2
Step 1 of 1: precorrin-2 dehydrogenase (EC 1.3.1.76). Genes: C472_03993 (M0DXC0)
  precorrin-2 + NAD(+) = sirohydrochlorin + NADH + 2 H(+) [RHEA:15613]

Pathway: siroheme biosynthesis (porphyrin-containing compound metabolism) in Halorubrum tebenquichense DSM 14210.
